Organism: Halorubrum lacusprofundi ATCC 49239, genome GCF_000022205.1 (Euryarchaeota); 1 of 8 orthologous groups of one pathway present.

- RpiA, Ribose 5-phosphate isomerase A (COG0120; EC 5.3.1.6): HLAC_RS13070 (WP_015911314.1, 240 aa)
  aldehydo-D-ribose 5-phosphate = D-ribulose 5-phosphate
Not found in this genome: Zwf (COG0364), Pgl (COG0363), Gnd (COG0362), Rpe (COG0036), RpiB (COG0698), TktA (COG0021), TalB (COG0176)

Pathway or system: Pentose phosphate pathway.
